L-isoleucine biosynthesis in Gelidibacter gilvus

Class: Amino-acid biosynthesis. Proteins placed by automatic annotation (unreviewed entries).

Sub-pathway: 2-oxobutanoate from L-threonine
Step 1 of 1: threonine ammonia-lyase (EC 4.3.1.19). Genes: ilvA (ESZ48_01365, A0A4Q0XL89)
  L-threonine = 2-oxobutanoate + NH4(+) [RHEA:22108]

Sub-pathway: L-isoleucine from 2-oxobutanoate
Step 1 of 4: acetolactate synthase (EC 2.2.1.6). Genes: ilvB (ESZ48_01350, A0A4Q0XK58), ilvN (ESZ48_01355, A0A4Q0XKP8)
  2 pyruvate + H(+) = (2S)-2-acetolactate + CO2 [RHEA:25249]
Step 2 of 4: ketol-acid reductoisomerase (NADP(+)) (EC 1.1.1.86); ketol-acid reductoisomerase [NAD(P)(+)] (EC 1.1.1.383). Genes: ilvC (ESZ48_01360, A0A4Q0XMF0)
  (2R)-2,3-dihydroxy-3-methylbutanoate + NADP(+) = (2S)-2-acetolactate + NADPH + H(+) [RHEA:22068]
  (2R,3R)-2,3-dihydroxy-3-methylpentanoate + NADP(+) = (S)-2-ethyl-2-hydroxy-3-oxobutanoate + NADPH + H(+) [RHEA:13493]
Step 3 of 4: dihydroxy-acid dehydratase (EC 4.2.1.9). Genes: ilvD (ESZ48_01345, A0A4Q0XNA1)
  (2R,3R)-2,3-dihydroxy-3-methylpentanoate = (S)-3-methyl-2-oxopentanoate + H2O [RHEA:27694]
  (2R)-2,3-dihydroxy-3-methylbutanoate = 3-methyl-2-oxobutanoate + H2O [RHEA:24809]
Step 4 of 4: branched-chain-amino-acid transaminase (EC 2.6.1.42). Genes: ESZ48_07490 (A0A4V1LN43)
  L-valine + 2-oxoglutarate = 3-methyl-2-oxobutanoate + L-glutamate [RHEA:24813]
  L-leucine + 2-oxoglutarate = 4-methyl-2-oxopentanoate + L-glutamate [RHEA:18321]
  L-isoleucine + 2-oxoglutarate = (S)-3-methyl-2-oxopentanoate + L-glutamate [RHEA:24801]
Step 4 of 4: branched-chain-amino-acid transaminase (EC 2.6.1.42). Genes: ilvE (ESZ48_01340, A0A4Q0XJL8)
  L-valine + 2-oxoglutarate = 3-methyl-2-oxobutanoate + L-glutamate [RHEA:24813]
  L-isoleucine + 2-oxoglutarate = (S)-3-methyl-2-oxopentanoate + L-glutamate [RHEA:24801]
  L-leucine + 2-oxoglutarate = 4-methyl-2-oxopentanoate + L-glutamate [RHEA:18321]
